# Coenzyme metabolism > NAD/NADP biosynthesis > NAD kinase

Organism: Schrenkiella parvula
Source: MapMan bin assignment (PLAZA 5.0)

Genes assigned to this bin (3):
- Sp5g33680
- Sp3g19030
- Sp1g19160

Identifier: 7.9.5
Parent bin: Coenzyme metabolism > NAD/NADP biosynthesis
